A KEGG organism pathway
Organism: Populus trichocarpa (black cottonwood) (Eukaryotes > Plants > Eudicots > Willow family)
Projected from a reference pathway through KEGG orthologs, so not all of it need apply to this organism.

[Reactions]
  L-Cysteate => Taurine. L-Cysteate <=> Taurine + CO2 (R01682, EC 4.1.1.15). Catalysed by glutamate decarboxylase: 18106489, 7457832, 7459087, 7468337, 7485189, 7494518.
  Taurine => 5-L-Glutamyl-taurine. (5-L-Glutamyl)-peptide + Taurine <=> Peptide + 5-L-Glutamyl-taurine (R01687, EC 2.3.2.2). Catalysed by gamma-glutamyltranspeptidase / glutathione hydrolase / leukotriene-C4 hydrolase: 18107664, 7467706, 7477120.
  3-Sulfino-L-alanine => Hypotaurine. 3-Sulfino-L-alanine <=> Hypotaurine + CO2 (R02466, EC 4.1.1.15). Catalysed by glutamate decarboxylase: 18106489, 7457832, 7459087, 7468337, 7485189, 7494518.
  Hypotaurine => Taurine. Hypotaurine + NADPH + H+ + Oxygen <=> Taurine + NADP+ + H2O (R12959, EC 1.8.1.-). Catalysed by dimethylaniline monooxygenase (N-oxide forming) / hypotaurine monooxygenase: 112324910, 18099883, 18100292, 7456208, 7474952, 7485465, 7494692.

Name of this pathway: Taurine and hypotaurine metabolism - Populus trichocarpa (black cottonwood)
KEGG pathway pop00430
Class: Metabolism > Metabolism of other amino acids
